Isopentenyl diphosphate biosynthesis via mevalonate pathway in Cudoniella acicularis

Class: Isoprenoid biosynthesis. Proteins placed by automatic annotation (unreviewed entries).

Sub-pathway: isopentenyl diphosphate from (R)-mevalonate
Step 1 of 3: mevalonate kinase (EC 2.7.1.36). Genes: G7Y89_g8805 (A0A8H4RFW8)
  (R)-mevalonate + ATP = (R)-5-phosphomevalonate + ADP + H(+) [RHEA:17065]
Step 3 of 3: diphosphomevalonate decarboxylase (EC 4.1.1.33). Genes: G7Y89_g9369 (A0A8H4W1Y8)
  (R)-5-diphosphomevalonate + ATP = isopentenyl diphosphate + ADP + CO2 + phosphate [RHEA:23732]

Not placed at a step:
Other members. Genes: G7Y89_g10212 (A0A8H4RGX0)
